A KEGG organism pathway
Organism: Microbacterium schleiferi (Prokaryotes > Bacteria > Actinomycetota > Microbacterium)
Genes are placed on KEGG's reference pathway by orthology. The organism may not use every step.

Reactions:
* 2-Oxo-3-hydroxy-4-phosphobutanoate <=> O-Phospho-4-hydroxy-L-threonine. O-Phospho-4-hydroxy-L-threonine + 2-Oxoglutarate <=> 2-Oxo-3-hydroxy-4-phosphobutanoate + L-Glutamate (R05085, EC 2.6.1.52). Catalysed by phosphoserine aminotransferase: IT882_11790.
* D-Ribose 5-phosphate + D-Glyceraldehyde 3-phosphate + L-Glutamine => Pyridoxal phosphate. D-Ribose 5-phosphate + D-Glyceraldehyde 3-phosphate + L-Glutamine <=> Pyridoxal phosphate + L-Glutamate + 3 H2O + Orthophosphate (R10089, EC 4.3.3.6). Catalysed by pyridoxal 5'-phosphate synthase pdxT subunit: pdxT (IT882_07720).
* O-Phospho-4-hydroxy-L-threonine => 4-Hydroxy-L-threonine. O-Phospho-4-hydroxy-L-threonine + H2O <=> 4-Hydroxy-L-threonine + Orthophosphate (R05086, EC 4.2.3.1). Catalysed by threonine synthase: IT882_04195.
* Pyridoxal => Pyridoxal phosphate. ATP + Pyridoxal <=> ADP + Pyridoxal phosphate (R00174, EC 2.7.1.35). Catalysed by pyridoxine kinase: pdxY (IT882_07735).
* Pyridoxine => Pyridoxine phosphate. ATP + Pyridoxine <=> ADP + Pyridoxine phosphate (R01909, EC 2.7.1.35). Catalysed by pyridoxine kinase: pdxY.
* Pyridoxamine => Pyridoxamine phosphate. ATP + Pyridoxamine <=> ADP + Pyridoxamine phosphate (R02493, EC 2.7.1.35). Catalysed by pyridoxine kinase: pdxY.

This pathway is Vitamin B6 metabolism - Microbacterium schleiferi.
KEGG pathway msf00750
Class: Metabolism > Metabolism of cofactors and vitamins
